Organism: Pseudobutyrivibrio ruminis. Proteins placed by automatic annotation (unreviewed entries).

Sub-pathway: cob(II)yrinate a,c-diamide from sirohydrochlorin (anaerobic route)
Step 6 of 10: cobalt-precorrin-5B (C(1))-methyltransferase (EC 2.1.1.195). Genes: cbiD (SAMN02910377_00733, A0A1H7GDX9), cbiD (CSX00_08050, A0A2G3E9N2)
  Co-precorrin-5B + S-adenosyl-L-methionine = Co-precorrin-6A + S-adenosyl-L-homocysteine [RHEA:26285]

Sub-pathway: adenosylcobalamin from cob(II)yrinate a,c-diamide
Step 5 of 7: adenosylcobinamide-phosphate guanylyltransferase (EC 2.7.7.62); adenosylcobinamide kinase (EC 2.7.1.156). Genes: SAMN02910377_00726 (A0A1H7GJR4), CSX00_08090 (A0A2G3E984)
  adenosylcob(III)inamide phosphate + GTP + H(+) = adenosylcob(III)inamide-GDP + diphosphate [RHEA:22712]
  adenosylcob(III)inamide + ATP = adenosylcob(III)inamide phosphate + ADP + H(+) [RHEA:15769]
  adenosylcob(III)inamide + GTP = adenosylcob(III)inamide phosphate + GDP + H(+) [RHEA:15765]
Step 7 of 7: adenosylcobinamide-GDP ribazoletransferase (EC 2.7.8.26). Genes: cobS (SAMN02910377_00725, A0A1H7GCR9)
  alpha-ribazole + adenosylcob(III)inamide-GDP = adenosylcob(III)alamin + GMP + H(+) [RHEA:16049]
  alpha-ribazole 5'-phosphate + adenosylcob(III)inamide-GDP = adenosylcob(III)alamin 5'-phosphate + GMP + H(+) [RHEA:23560]
Step 7 of 7: adenosylcobinamide-GDP ribazoletransferase (EC 2.7.8.26). Genes: cobS (CSX00_08095, A0A2G3E9T9)
  alpha-ribazole 5'-phosphate + adenosylcob(III)inamide-GDP = adenosylcob(III)alamin 5'-phosphate + GMP + H(+) [RHEA:23560]
  alpha-ribazole + adenosylcob(III)inamide-GDP = adenosylcob(III)alamin + GMP + H(+) [RHEA:16049]

Not placed at a step:
Member: tRNA (guanine(46)-N(7))-methyltransferase (EC 2.1.1.33). Genes: SAMN02910377_00729 (A0A1H7GDL5), CSX00_08075 (A0A2G3E979)
  guanosine(46) in tRNA + S-adenosyl-L-methionine = N(7)-methylguanosine(46) in tRNA + S-adenosyl-L-homocysteine [RHEA:42708]
Other members. Genes: SAMN02910377_00698 (A0A1H7GCT4), SAMN02910377_00724 (A0A1H7GD47), SAMN02910377_00730 (A0A1H7GDP3), cobQ (SAMN02910377_00735, A0A1H7GDQ7), SAMN02910377_00734 (A0A1H7GFP0), cobD (SAMN02910377_00722, A0A1H7GGD7), SAMN02910377_01829 (A0A1H7JYJ9), cobD (CSX00_08110, A0A2G3DU09), cbiC (CSX00_08045, A0A2G3E9D7), CSX00_08100 (A0A2G3E9E7), cobQ (CSX00_08040, A0A2G3E9S9), cobJ (CSX00_08070, A0A2G3EAD4), CSX00_01600 (A0A2G3EDG6)

Pathway: adenosylcobalamin biosynthesis (cofactor biosynthesis) in Pseudobutyrivibrio ruminis.
